Tetrahydrofolate biosynthesis in Chondromyces apiculatus DSM 436

Class: Cofactor biosynthesis. Proteins placed by automatic annotation (unreviewed entries).

Sub-pathway: 7,8-dihydrofolate from 2-amino-4-hydroxy-6-hydroxymethyl-7,8-dihydropteridine diphosphate and 4-aminobenzoate
Step 1 of 2: dihydropteroate synthase (EC 2.5.1.15). Genes: CAP_5427 (A0A017T507)
  (7,8-dihydropterin-6-yl)methyl diphosphate + 4-aminobenzoate = 7,8-dihydropteroate + diphosphate [RHEA:19949]
Step 2 of 2: tetrahydrofolate synthase (EC 6.3.2.17); dihydrofolate synthase (EC 6.3.2.12). Genes: CAP_9013 (A0A017SUY0)
  (6S)-5,6,7,8-tetrahydrofolyl-(gamma-L-Glu)(n) + L-glutamate + ATP = (6S)-5,6,7,8-tetrahydrofolyl-(gamma-L-Glu)(n+1) + ADP + phosphate + H(+) [RHEA:10580]
  7,8-dihydropteroate + L-glutamate + ATP = 7,8-dihydrofolate + ADP + phosphate + H(+) [RHEA:23584]
  10-formyltetrahydrofolyl-(gamma-L-Glu)(n) + L-glutamate + ATP = 10-formyltetrahydrofolyl-(gamma-L-Glu)(n+1) + ADP + phosphate + H(+) [RHEA:51904]
  (6R)-5,10-methylenetetrahydrofolyl-(gamma-L-Glu)(n) + L-glutamate + ATP = (6R)-5,10-methylenetetrahydrofolyl-(gamma-L-Glu)(n+1) + ADP + phosphate + H(+) [RHEA:51912]

Not placed at a step:
Other members. Genes: CAP_2000 (A0A017TCD3)
